# Pinene, camphor and geraniol degradation - Zobellella sp. DQSA1
KEGG pathway zob00907
Organism: Zobellella sp. DQSA1 (Prokaryotes > Bacteria > other Gammaproteobacteria > Zobellella)
The steps and any description are KEGG's general ones. This genome's genes are matched to them by orthology.
Only part of this genome's gene assignments is listed here.
Class: Metabolism > Metabolism of terpenoids and polyketides

Reactions:
7-Methyl-3-oxo-6-octenoyl-CoA => 5-Methylhex-4-enoyl-CoA. 7-Methyl-3-oxo-6-octenoyl-CoA + CoA <=> 5-Methylhex-4-enoyl-CoA + Acetyl-CoA (R08091, EC 2.3.1.16). Catalysed by acetyl-CoA acyltransferase: fadA (ACEVBK_00135), fadI (ACEVBK_11050).
(2E)-5-Methylhexa-2,4-dienoyl-CoA => 3-Hydroxy-5-methylhex-4-enoyl-CoA. (2E)-5-Methylhexa-2,4-dienoyl-CoA + H2O <=> 3-Hydroxy-5-methylhex-4-enoyl-CoA (R08093, EC 4.2.1.17). Catalysed by 3-hydroxyacyl-CoA dehydrogenase / enoyl-CoA hydratase / 3-hydroxybutyryl-CoA epimerase: fadJ (ACEVBK_11045); 3-hydroxyacyl-CoA dehydrogenase / enoyl-CoA hydratase / 3-hydroxybutyryl-CoA epimerase / enoyl-CoA isomerase: fadB (ACEVBK_00140).
3-Hydroxy-5-methylhex-4-enoyl-CoA => 5-Methyl-3-oxo-4-hexenoyl-CoA. 3-Hydroxy-5-methylhex-4-enoyl-CoA + NAD+ <=> 5-Methyl-3-oxo-4-hexenoyl-CoA + NADH + H+ (R08094, EC 1.1.1.35). Catalysed by 3-hydroxyacyl-CoA dehydrogenase / enoyl-CoA hydratase / 3-hydroxybutyryl-CoA epimerase: fadJ; 3-hydroxyacyl-CoA dehydrogenase / enoyl-CoA hydratase / 3-hydroxybutyryl-CoA epimerase / enoyl-CoA isomerase: fadB.
5-Methyl-3-oxo-4-hexenoyl-CoA => 3-Methylcrotonyl-CoA. 5-Methyl-3-oxo-4-hexenoyl-CoA + CoA <=> 3-Methylcrotonyl-CoA + Acetyl-CoA (R08095, EC 2.3.1.16). Catalysed by acetyl-CoA acyltransferase: fadA, fadI.
cis-2-Methyl-5-isopropylhexa-2,5-dienoyl-CoA => 3-Hydroxy-2,6-dimethyl-5-methylene-heptanoyl-CoA. cis-2-Methyl-5-isopropylhexa-2,5-dienoyl-CoA + H2O <=> 3-Hydroxy-2,6-dimethyl-5-methylene-heptanoyl-CoA (R06411, EC 4.2.1.17). Catalysed by 3-hydroxyacyl-CoA dehydrogenase / enoyl-CoA hydratase / 3-hydroxybutyryl-CoA epimerase: fadJ; 3-hydroxyacyl-CoA dehydrogenase / enoyl-CoA hydratase / 3-hydroxybutyryl-CoA epimerase / enoyl-CoA isomerase: fadB.
trans-2-Methyl-5-isopropylhexa-2,5-dienoyl-CoA => 3-Hydroxy-2,6-dimethyl-5-methylene-heptanoyl-CoA. trans-2-Methyl-5-isopropylhexa-2,5-dienoyl-CoA + H2O <=> 3-Hydroxy-2,6-dimethyl-5-methylene-heptanoyl-CoA (R06412, EC 4.2.1.17). Catalysed by 3-hydroxyacyl-CoA dehydrogenase / enoyl-CoA hydratase / 3-hydroxybutyryl-CoA epimerase: fadJ; 3-hydroxyacyl-CoA dehydrogenase / enoyl-CoA hydratase / 3-hydroxybutyryl-CoA epimerase / enoyl-CoA isomerase: fadB.
